Anaplerotic Reactions in Agrobacterium albertimagni AOL15
Subsystem of EMBL GEMs Agrobacterium albertimagni AOL15, a genome-scale metabolic model of Agrobacterium albertimagni AOL15. It holds 6 reactions and 8 genes.
The model file names no subsystems; reactions are grouped by the subsystem or pathway that their identifiers have in BiGG, VMH, KEGG or MetaCyc, so a group may be only a fragment of its pathway.

1. Isocitrate lyase (ICL), EC 4.1.3.1
   Isocitrate → Glyoxylate + Succinate  (cytosol)
   Genes: WP_006726416.1

2. Malate synthase (MALS), EC 2.3.3.9
   Acetyl-CoA + Glyoxylate + H2O → CoA + H+ + L-Malate  (cytosol)
   Genes: WP_006724167.1

3. Malic enzyme (NADP) (ME2), EC 1.1.1.40
   L-Malate + NADP+ → CO2 + NADPH + Pyruvate  (cytosol)
   Genes: WP_006726084.1 or WP_040299607.1

4. Inorganic diphosphatase (PPA), EC 3.6.1.1
   H2O + Diphosphate → H+ + 2 Phosphate  (cytosol)
   Genes: WP_006724439.1 or WP_006726537.1 or WP_006728575.1

5. Inorganic triphosphatase (PPA2), EC 3.6.1.25
   H2O + Inorganic triphosphate → H+ + Phosphate + Diphosphate  (cytosol)
   Genes: WP_006726537.1 or WP_006728575.1

6. Phosphoenolpyruvate carboxykinase (PPCK), EC 4.1.1.49
   ATP + Oxaloacetate → ADP + CO2 + Phosphoenolpyruvate  (cytosol)
   Genes: WP_006724181.1